# Kcne4
Organism: Mus musculus (translated from human by orthology)
Evidence: text mining, prediction, high-throughput screens or automatic expansion of pathway diagrams; not curated as such by hand
Identifier: Q9WTW3
Protein name: Potassium voltage-gated channel subfamily E member 4

Text-mined or predicted regulation:
1. Hif1a (Hypoxia-inducible factor 1-alpha) regulates transcription of Kcne4 [HTRIdb, PAZAR, DoRothEA confidence D; PMID 19828020]
2. Transcription factors without a cited paper, each regulates transcription of Kcne4: Ctcf, Egr1, Esr1, Fos, Foxa1, Gata2, Gata3, Hnf4a, Mitf, Stat1, Tfap2c, Tp53 [PAZAR, DoRothEA confidence D]; Ep300 [ENCODE-distal]; Ikzf1, Nfe2l1, Nfe2l2, Runx2, Zfp644 [ReMap, DoRothEA confidence D]